Organism: Naegleria fowleri. Proteins placed by automatic annotation (unreviewed entries).

Sub-pathway: L-glutamate 5-semialdehyde from L-ornithine
Step 1 of 1: ornithine aminotransferase (EC 2.6.1.13). Genes: FDP41_004101 (A0A6A5BP81)
  a 2-oxocarboxylate + L-ornithine = L-glutamate 5-semialdehyde + an L-alpha-amino acid [RHEA:13877]

Pathway: L-proline biosynthesis (amino-acid biosynthesis) in Naegleria fowleri.
